Path2Models BMID000000140652: Fatty acid degradation
Organism: Dickeya zeae (strain Ech1591)
33 reactions and 21 genes.
The model assigns no subsystems; reactions are grouped by the KEGG pathway of their KEGG reaction, so a group may be only a fragment of its pathway. Arrows are two-way because the pipeline did not curate directions.

1. Palmitoyl-CoA:oxygen 2-oxidoreductase, EC 1.3.3.6, 1.3.8.7, 1.3.8.8, 1.3.8.9, 1.3.99.-, 1.3.99.13, 1.3.99.3
   H(+) + palmitoyl-CoA + FAD ⇌ H(+) + FADH2 + (E)-hexadec-2-enoyl-CoA  (intracellular)
   Genes: fadE

2. (S)-3-Hydroxyhexadecanoyl-CoA hydro-lyase, EC 4.2.1.17, 4.2.1.74
   H2O + (E)-hexadec-2-enoyl-CoA ⇌ (S)-3-hydroxypalmitoyl-CoA  (intracellular)
   Genes: fadJ or fadB

3. (S)-3-Hydroxyhexadecanoyl-CoA:NAD+ oxidoreductase, EC 1.1.1.211, 1.1.1.35
   H(+) + NADH(2-) + 3-oxopalmitoyl-CoA(4-) ⇌ NAD(+) + (S)-3-hydroxypalmitoyl-CoA  (intracellular)
   Genes: fadJ or fadB

4. (S)-3-Hydroxybutanoyl-CoA:NAD+ oxidoreductase, EC 1.1.1.157, 1.1.1.211, 1.1.1.35
   H(+) + NADH(2-) + acetoacetyl-CoA(4-) ⇌ (S)-3-hydroxybutanoyl-CoA(4-) + NAD(+)  (intracellular)
   Genes: fadJ or fadB

5. (S)-3-Hydroxybutanoyl-CoA hydro-lyase, EC 4.2.1.-, 4.2.1.116, 4.2.1.17, 4.2.1.55
   H2O + crotonoyl-CoA(4-) ⇌ (S)-3-hydroxybutanoyl-CoA(4-)  (intracellular)
   Genes: fadJ or fadB or MetaCyc_GJ85_223_MONOMER or MetaCyc_GJ85_3344_MONOMER

6. (S)-3-Hydroxybutanoyl-CoA 3-epimerase, EC 5.1.2.3
   (R)-3-hydroxybutanoyl-CoA(4-) ⇌ (S)-3-hydroxybutanoyl-CoA(4-)  (intracellular)
   Genes: fadJ or fadB

7. (S)-hydroxyhexanoyl-CoA:NAD+ oxidoreductase, EC 1.1.1.211, 1.1.1.35
   H(+) + NADH(2-) + 3-oxohexanoyl-CoA ⇌ (S)-3-hydroxyhexanoyl-CoA + NAD(+)  (intracellular)
   Genes: fadJ or fadB

8. (S)-Hydroxyhexanoyl-CoA hydro-lyase, EC 4.2.1.-, 4.2.1.17, 4.2.1.74
   H2O + trans-hex-2-enoyl-CoA ⇌ (S)-3-hydroxyhexanoyl-CoA  (intracellular)
   Genes: fadJ or fadB

9. (S)-hydroxyoctanoyl-CoA:NAD+ oxidoreductase, EC 1.1.1.211, 1.1.1.35
   H(+) + NADH(2-) + 3-oxooctanoyl-CoA ⇌ (S)-3-hydroxyoctanoyl-CoA + NAD(+)  (intracellular)
   Genes: fadJ or fadB

10. (S)-Hydroxyoctanoyl-CoA hydro-lyase, EC 4.2.1.17, 4.2.1.74
   H2O + trans-oct-2-enoyl-CoA ⇌ (S)-3-hydroxyoctanoyl-CoA  (intracellular)
   Genes: fadJ or fadB

11. (S)-hydroxydecanoyl-CoA:NAD+ oxidoreductase, EC 1.1.1.211, 1.1.1.35
   H(+) + NADH(2-) + 3-oxodecanoyl-CoA ⇌ (S)-3-hydroxydecanoyl-CoA + NAD(+)  (intracellular)
   Genes: fadJ or fadB

12. (S)-Hydroxydecanoyl-CoA hydro-lyase, EC 4.2.1.17, 4.2.1.74
   H2O + trans-dec-2-enoyl-CoA ⇌ (S)-3-hydroxydecanoyl-CoA  (intracellular)
   Genes: fadJ or fadB or MetaCyc_GJ85_223_MONOMER or MetaCyc_GJ85_3344_MONOMER

13. (S)-3-hydroxydodecanoyl-CoA:NAD+ oxidoreductase, EC 1.1.1.211, 1.1.1.35
   H(+) + NADH(2-) + 3-oxolauroyl-CoA ⇌ (S)-3-hydroxylauroyl-CoA + NAD(+)  (intracellular)
   Genes: fadJ or fadB

14. (S)-3-Hydroxydodecanoyl-CoA hydro-lyase, EC 4.2.1.17, 4.2.1.74
   H2O + trans-dodec-2-enoyl-CoA(4-) ⇌ (S)-3-hydroxylauroyl-CoA  (intracellular)
   Genes: fadJ or fadB

15. primary_alcohol:NAD+ oxidoreductase, EC 1.1.1.1, 1.1.1.71
   H(+) + NADH(2-) + aldehyde ⇌ NAD(+) + a primary alcohol  (intracellular)
   Genes: yiaY or adhE or DD1591_RS11990 or MetaCyc_GJ85_540_MONOMER or MetaCyc_GJ85_2250_MONOMER

16. (S)-3-Hydroxytetradecanoyl-CoA:NAD+ oxidoreductase, EC 1.1.1.211, 1.1.1.35
   H(+) + NADH(2-) + 3-oxotetradecanoyl-CoA ⇌ (S)-3-hydroxytetradecanoyl-CoA + NAD(+)  (intracellular)
   Genes: fadJ or fadB

17. (S)-3-Hydroxytetradecanoyl-CoA hydro-lyase, EC 4.2.1.17, 4.2.1.74
   H2O + trans-tetradec-2-enoyl-CoA ⇌ (S)-3-hydroxytetradecanoyl-CoA  (intracellular)
   Genes: fadJ or fadB

18. Aldehyde:NAD+ oxidoreductase, EC 1.2.1.3, 1.2.1.5
   H2O + aldehyde + NAD(+) ⇌ 2 H(+) + NADH(2-) + fatty acid anion  (intracellular)
   Genes: MetaCyc_GJ85_990_MONOMER or MetaCyc_GJ85_1396_MONOMER or MetaCyc_GJ85_3575_MONOMER or MetaCyc_GJ85_58_MONOMER

19. Decanoyl-CoA:(acceptor) 2,3-oxidoreductase, EC 1.3.3.6, 1.3.8.7, 1.3.8.8, 1.3.99.-, 1.3.99.13, 1.3.99.3
   H(+) + FADH2 + trans-dec-2-enoyl-CoA ⇌ H(+) + decanoyl-CoA + FAD  (intracellular)
   Genes: fadE

20. Decanoyl-CoA:acetyl-CoA C-acyltransferase, EC 2.3.1.155, 2.3.1.16, 2.3.1.9
   CoA + 3-oxolauroyl-CoA ⇌ acetyl-CoA(4-) + decanoyl-CoA  (intracellular)
   Genes: fadI or fadA

21. butanoyl-CoA:acetyl-CoA C-butanoyltransferase, EC 2.3.1.155, 2.3.1.16, 2.3.1.9
   CoA + 3-oxohexanoyl-CoA ⇌ acetyl-CoA(4-) + butanoyl-CoA  (intracellular)
   Genes: fadI or fadA

22. Hexanoyl-CoA:acetyl-CoA C-acyltransferase, EC 2.3.1.155, 2.3.1.16, 2.3.1.9
   CoA + 3-oxooctanoyl-CoA ⇌ acetyl-CoA(4-) + hexanoyl-CoA  (intracellular)
   Genes: fadI or fadA

23. Octanoyl-CoA:acetyl-CoA C-acyltransferase, EC 2.3.1.155, 2.3.1.16, 2.3.1.9
   CoA + 3-oxodecanoyl-CoA ⇌ acetyl-CoA(4-) + octanoyl-CoA(4-)  (intracellular)
   Genes: fadI or fadA

24. Lauroyl-CoA:acetyl-CoA C-acyltransferase, EC 2.3.1.155, 2.3.1.16, 2.3.1.9
   CoA + 3-oxotetradecanoyl-CoA ⇌ acetyl-CoA(4-) + lauroyl-CoA(4-)  (intracellular)
   Genes: fadI or fadA

25. myristoyl-CoA:acetylCoA C-myristoyltransferase, EC 2.3.1.155, 2.3.1.16, 2.3.1.9
   CoA + 3-oxopalmitoyl-CoA(4-) ⇌ acetyl-CoA(4-) + myristoyl-CoA(4-)  (intracellular)
   Genes: fadI or fadA

26. Tetradecanoyl-CoA:(acceptor) 2,3-oxidoreductase, EC 1.3.3.6, 1.3.8.7, 1.3.8.8, 1.3.8.9, 1.3.99.-, 1.3.99.13, 1.3.99.3
   H(+) + myristoyl-CoA(4-) + FAD ⇌ H(+) + FADH2 + trans-tetradec-2-enoyl-CoA  (intracellular)
   Genes: fadE

27. Lauroyl-CoA:(acceptor) 2,3-oxidoreductase, EC 1.3.3.6, 1.3.8.7, 1.3.8.8, 1.3.99.-, 1.3.99.13, 1.3.99.3
   H(+) + lauroyl-CoA(4-) + FAD ⇌ H(+) + FADH2 + trans-dodec-2-enoyl-CoA(4-)  (intracellular)
   Genes: fadE

28. Octanoyl-CoA:oxygen 2-oxidoreductase, EC 1.3.3.6, 1.3.8.7, 1.3.8.8, 1.3.99.-, 1.3.99.13, 1.3.99.3
   H(+) + octanoyl-CoA(4-) + FAD ⇌ H(+) + FADH2 + trans-oct-2-enoyl-CoA  (intracellular)
   Genes: fadE

29. Hexanoyl-CoA:(acceptor) 2,3-oxidoreductase, EC 1.3.3.6, 1.3.8.1, 1.3.8.7, 1.3.8.8, 1.3.99.-, 1.3.99.13, 1.3.99.2, 1.3.99.3
   H(+) + FADH2 + trans-hex-2-enoyl-CoA ⇌ H(+) + hexanoyl-CoA + FAD  (intracellular)
   Genes: fadE

30. Butanoyl-CoA:oxygen 2-oxidoreductase, EC 1.3.3.6, 1.3.8.1, 1.3.8.7, 1.3.99.-, 1.3.99.2, 1.3.99.3
   H(+) + crotonoyl-CoA(4-) + FADH2 ⇌ H(+) + butanoyl-CoA + FAD  (intracellular)
   Genes: fadE

31. Long-chain-fatty-acid:[acyl-carrier-protein] ligase (AMP-forming), EC 6.2.1.20
   ATP + oleate + holo-[acyl-carrier protein] ⇌ diphosphate(3-) + AMP + acyl-[acyl-carrier protein]  (intracellular)
   Genes: aas or MetaCyc_GJ85_769_MONOMER

32. Palmitate:CoA ligase (AMP-forming), EC 6.2.1.12, 6.2.1.3
   diphosphate(3-) + AMP + palmitoyl-CoA ⇌ palmitate + CoA + ATP  (intracellular)
   Genes: DD1591_RS02995 or fadD or MetaCyc_GJ85_4236_MONOMER

33. cis,cis-3,6-Dodecadienoyl-CoA delta3-cis-delta2-trans-isomerase, EC 5.3.3.8
   trans,cis-Lauro-2,6-dienoyl-CoA ⇌ cis,cis-3,6-Dodecadienoyl-CoA  (intracellular)
   Genes: fadJ or fadB

Genes: fadE, fadJ, fadB, MetaCyc_GJ85_223_MONOMER, MetaCyc_GJ85_3344_MONOMER, aas, MetaCyc_GJ85_769_MONOMER, fadI, fadA, yiaY, adhE, DD1591_RS11990, MetaCyc_GJ85_540_MONOMER, MetaCyc_GJ85_2250_MONOMER, DD1591_RS02995, fadD, MetaCyc_GJ85_4236_MONOMER, MetaCyc_GJ85_990_MONOMER, MetaCyc_GJ85_1396_MONOMER, MetaCyc_GJ85_3575_MONOMER, MetaCyc_GJ85_58_MONOMER